Purine metabolism - Augochlora pura
KEGG pathway apur00230
Organism: Augochlora pura (Eukaryotes > Animals > Insects > Hymenoptera)
Derived from the reference map by orthology, which does not show that the pathway is active here.
Only part of this genome's gene assignments is listed here.
Class: Metabolism > Nucleotide metabolism

[De novo purine biosynthesis, PRPP + glutamine => IMP (module M00048, complete in this genome)]
1) 5-Phospho-alpha-D-ribose 1-diphosphate + L-Glutamine => 5-Phosphoribosylamine. 5-Phosphoribosylamine + Diphosphate + L-Glutamate <=> L-Glutamine + 5-Phospho-alpha-D-ribose 1-diphosphate + H2O (R01072, EC 2.4.2.14). Catalysed by amidophosphoribosyltransferase: 144474603.
2) 5-Phosphoribosylamine => 5'-Phosphoribosylglycinamide. ATP + 5-Phosphoribosylamine + Glycine <=> ADP + Orthophosphate + 5'-Phosphoribosylglycinamide (R04144, EC 6.3.4.13). Catalysed by phosphoribosylamine--glycine ligase / phosphoribosylglycinamide formyltransferase / phosphoribosylformylglycinamidine cyclo-ligase: Gart (144472117).
3) 5'-Phosphoribosylglycinamide => 5'-Phosphoribosyl-N-formylglycinamide. 10-Formyltetrahydrofolate + 5'-Phosphoribosylglycinamide <=> Tetrahydrofolate + 5'-Phosphoribosyl-N-formylglycinamide (R04325, EC 2.1.2.2). Catalysed by phosphoribosylamine--glycine ligase / phosphoribosylglycinamide formyltransferase / phosphoribosylformylglycinamidine cyclo-ligase: Gart.
4) 5'-Phosphoribosyl-N-formylglycinamide => 2-(Formamido)-N1-(5'-phosphoribosyl)acetamidine. ATP + 5'-Phosphoribosyl-N-formylglycinamide + L-Glutamine + H2O <=> ADP + Orthophosphate + 2-(Formamido)-N1-(5'-phosphoribosyl)acetamidine + L-Glutamate (R04463, EC 6.3.5.3). Catalysed by phosphoribosylformylglycinamidine synthase: Pfas (144476802).
5) 2-(Formamido)-N1-(5'-phosphoribosyl)acetamidine => Aminoimidazole ribotide. ATP + 2-(Formamido)-N1-(5'-phosphoribosyl)acetamidine <=> ADP + Orthophosphate + Aminoimidazole ribotide (R04208, EC 6.3.3.1). Catalysed by phosphoribosylamine--glycine ligase / phosphoribosylglycinamide formyltransferase / phosphoribosylformylglycinamidine cyclo-ligase: Gart.
6) Aminoimidazole ribotide => 5-Carboxyamino-1-(5-phospho-D-ribosyl)imidazole. Reaction R07404.
7) 5-Carboxyamino-1-(5-phospho-D-ribosyl)imidazole <=> 1-(5-Phospho-D-ribosyl)-5-amino-4-imidazolecarboxylate. Reaction R07405.
8) 1-(5-Phospho-D-ribosyl)-5-amino-4-imidazolecarboxylate <=> 1-(5'-Phosphoribosyl)-5-amino-4-(N-succinocarboxamide)-imidazole. Reaction R04591.
9) 1-(5'-Phosphoribosyl)-5-amino-4-(N-succinocarboxamide)-imidazole <=> 1-(5'-Phosphoribosyl)-5-amino-4-imidazolecarboxamide. 1-(5'-Phosphoribosyl)-5-amino-4-(N-succinocarboxamide)-imidazole <=> Fumarate + 1-(5'-Phosphoribosyl)-5-amino-4-imidazolecarboxamide (R04559, EC 4.3.2.2). Catalysed by adenylosuccinate lyase: Adsl (144468373).
10) 1-(5'-Phosphoribosyl)-5-amino-4-imidazolecarboxamide => 1-(5'-Phosphoribosyl)-5-formamido-4-imidazolecarboxamide. 10-Formyltetrahydrofolate + 1-(5'-Phosphoribosyl)-5-amino-4-imidazolecarboxamide <=> Tetrahydrofolate + 1-(5'-Phosphoribosyl)-5-formamido-4-imidazolecarboxamide (R04560, EC 2.1.2.3). Catalysed by phosphoribosylaminoimidazolecarboxamide formyltransferase / IMP cyclohydrolase: 144468962.
11) 1-(5'-Phosphoribosyl)-5-formamido-4-imidazolecarboxamide <=> IMP. IMP + H2O <=> 1-(5'-Phosphoribosyl)-5-formamido-4-imidazolecarboxamide (R01127, EC 3.5.4.10). Catalysed by phosphoribosylaminoimidazolecarboxamide formyltransferase / IMP cyclohydrolase: 144468962.

[Adenine ribonucleotide biosynthesis, IMP => ADP,ATP (module M00049, complete in this genome)]
1) IMP => N6-(1,2-Dicarboxyethyl)-AMP. GTP + IMP + L-Aspartate <=> GDP + Orthophosphate + N6-(1,2-Dicarboxyethyl)-AMP (R01135, EC 6.3.4.4). Catalysed by adenylosuccinate synthase: Adss (144478948).
2) N6-(1,2-Dicarboxyethyl)-AMP => AMP. N6-(1,2-Dicarboxyethyl)-AMP <=> Fumarate + AMP (R01083, EC 4.3.2.2). Catalysed by adenylosuccinate lyase: Adsl.
3) AMP <=> ADP. ATP + AMP <=> 2 ADP (R00127, EC 2.7.4.3). Catalysed by adenylate kinase: Ak6 (144472408).
4) ADP <=> ATP. ATP + NDP <=> ADP + Nucleoside triphosphate (R00331, EC 2.7.4.6). Catalysed by nucleoside-diphosphate kinase: Awd (144473287).

[Deoxyribonucleotide biosynthesis, ADP/GDP/CDP/UDP => dATP/dGTP/dCTP/dUTP (module M00053, partly present)]
1) ADP => dADP. dADP + Thioredoxin disulfide + H2O <=> Thioredoxin + ADP (R02017, EC 1.17.4.1). Catalysed by ribonucleoside-diphosphate reductase subunit M1: Rnrl (144474248).
2) dADP <=> dATP. ATP + dADP <=> ADP + dATP (R01137, EC 2.7.4.6). Catalysed by nucleoside-diphosphate kinase: Awd.
3) New starting compound: GDP => dGDP. dGDP + Thioredoxin disulfide + H2O <=> GDP + Thioredoxin (R02019, EC 1.17.4.1). Catalysed by ribonucleoside-diphosphate reductase subunit M1: Rnrl.
4) dGDP <=> dGTP. ATP + dGDP <=> ADP + dGTP (R01857, EC 2.7.4.6). Catalysed by nucleoside-diphosphate kinase: Awd.
5) New starting compound: CDP => dCDP. dCDP + Thioredoxin disulfide + H2O <=> Thioredoxin + CDP (R02024, EC 1.17.4.1). Catalysed by ribonucleoside-diphosphate reductase subunit M1: Rnrl.
6) dCDP => dCTP. ATP + dCDP <=> ADP + dCTP (R02326, EC 2.7.4.6). Catalysed by nucleoside-diphosphate kinase: Awd.
7) New starting compound: UDP => dUDP. dUDP + Thioredoxin disulfide + H2O <=> Thioredoxin + UDP (R02018, EC 1.17.4.1). Catalysed by ribonucleoside-diphosphate reductase subunit M1: Rnrl.
8) dUDP => dUTP. ATP + dUDP <=> ADP + dUTP (R02331, EC 2.7.4.6). Catalysed by nucleoside-diphosphate kinase: Awd.

[Guanine ribonucleotide biosynthesis, IMP => GDP,GTP (module M00050, partly present)]
1) IMP => Xanthosine 5'-phosphate. Reaction R01130.
2) Xanthosine 5'-phosphate => GMP. ATP + Xanthosine 5'-phosphate + Ammonia <=> AMP + Diphosphate + GMP (R01230, EC 6.3.5.2). Catalysed by GMP synthase (glutamine-hydrolysing): Bur (144478644). Alternatively: ATP + Xanthosine 5'-phosphate + L-Glutamine + H2O <=> AMP + Diphosphate + GMP + L-Glutamate (R01231, EC 6.3.5.2). Catalysed by GMP synthase (glutamine-hydrolysing): Bur.
3) GMP <=> GDP. Reaction R00332.
4) GDP <=> GTP. ATP + GDP <=> ADP + GTP (R00330, EC 2.7.4.6). Catalysed by nucleoside-diphosphate kinase: Awd.

[Guanine ribonucleotide degradation, GMP => Urate (module M00959, partly present)]
1) GMP => Guanosine. GMP + H2O <=> Guanosine + Orthophosphate (R01227, EC 3.1.3.5). Catalysed by 5'-nucleotidase: Nt5b (144467679).
2) Guanosine <=> Guanine. Reaction R02147.
3) Guanine => Xanthine. Reaction R01676.
4) Xanthine => Urate. Xanthine + NAD+ + H2O <=> Urate + NADH + H+ (R02103, EC 1.17.1.4). Catalysed by xanthine dehydrogenase/oxidase: Ry (144468291). Alternatively: Xanthine + H2O + Oxygen <=> Urate + Hydrogen peroxide (R02107, EC 1.17.3.2). Catalysed by xanthine dehydrogenase/oxidase: Ry.

[Further reactions]
  IMP => Inosine. IMP + H2O <=> Inosine + Orthophosphate (R01126, EC 3.1.3.5). Catalysed by 5'-nucleotidase: Nt5b.
  AMP => Adenosine. AMP + H2O <=> Adenosine + Orthophosphate (R00183, EC 3.1.3.5). Catalysed by 5'-nucleotidase: Nt5b.
  Hypoxanthine => Xanthine. Hypoxanthine + NAD+ + H2O <=> Xanthine + NADH + H+ (R01768, EC 1.17.1.4). Catalysed by xanthine dehydrogenase/oxidase: Ry.
  Hypoxanthine => Xanthine. Hypoxanthine + Oxygen + H2O <=> Xanthine + Hydrogen peroxide (R01769, EC 1.17.3.2). Catalysed by xanthine dehydrogenase/oxidase: Ry.
  D-Ribose 5-phosphate => 5-Phospho-alpha-D-ribose 1-diphosphate. ATP + D-Ribose 5-phosphate <=> AMP + 5-Phospho-alpha-D-ribose 1-diphosphate (R01049, EC 2.7.6.1). Catalysed by ribose-phosphate pyrophosphokinase: Prps (144472125).
  dAMP <=> dADP. ATP + dAMP <=> ADP + dADP (R01547, EC 2.7.4.3). Catalysed by adenylate kinase: Ak6.
  dAMP <=> Deoxyadenosine. dAMP + H2O <=> Deoxyadenosine + Orthophosphate (R02088, EC 3.1.3.5). Catalysed by 5'-nucleotidase: Nt5b.
  Adenine => 8-Hydroxyadenine. Adenine + NAD+ + H2O <=> 8-Hydroxyadenine + NADH + H+ (R12987, EC 1.17.1.4). Catalysed by xanthine dehydrogenase/oxidase: Ry.
  8-Hydroxyadenine => 2,8-Dihydroxyadenine. 8-Hydroxyadenine + NAD+ + H2O <=> 2,8-Dihydroxyadenine + NADH + H+ (R12988, EC 1.17.1.4). Catalysed by xanthine dehydrogenase/oxidase: Ry.
  8-Hydroxyadenine => 2,8-Dihydroxyadenine. 8-Hydroxyadenine + H2O + Oxygen <=> 2,8-Dihydroxyadenine + Hydrogen peroxide (R12990, EC 1.17.3.2). Catalysed by xanthine dehydrogenase/oxidase: Ry.
  Adenine => 8-Hydroxyadenine. Adenine + H2O + Oxygen <=> 8-Hydroxyadenine + Hydrogen peroxide (R12989, EC 1.17.3.2). Catalysed by xanthine dehydrogenase/oxidase: Ry.
  Adenosine <=> AMP. ATP + Adenosine <=> ADP + AMP (R00185, EC 2.7.1.20). Catalysed by adenosine kinase: Adk2 (144468512).
  Xanthosine 5'-phosphate => Xanthosine. Xanthosine 5'-phosphate + H2O <=> Xanthosine + Orthophosphate (R02719, EC 3.1.3.5). Catalysed by 5'-nucleotidase: Nt5b.
  ATP => 3',5'-Cyclic AMP. ATP <=> 3',5'-Cyclic AMP + Diphosphate (R00089, EC 4.6.1.1). Catalysed by adenylate cyclase 3: Ac3 (144475084); adenylate cyclase 5: 144472796; adenylate cyclase 8: Adcy8 (144471481); adenylate cyclase 9: Ac13e (144474791).
  3',5'-Cyclic AMP => AMP. 3',5'-Cyclic AMP + H2O <=> AMP (R00191, EC 3.1.4.53). Catalysed by cAMP-specific phosphodiesterase 4: Dnc (144473828).
  GMP => IMP. IMP + Ammonia + NADP+ <=> GMP + NADPH + H+ (R01134, EC 1.7.1.7). Catalysed by GMP reductase: 144473148.
  dGMP <=> Deoxyguanosine. dGMP + H2O <=> Deoxyguanosine + Orthophosphate (R01968, EC 3.1.3.5). Catalysed by 5'-nucleotidase: Nt5b.
  N6-Succino-2-amino-2'-deoxyadenylate => dZMP. N6-Succino-2-amino-2'-deoxyadenylate <=> dZMP + Fumarate (R12851, EC 4.3.2.2). Catalysed by adenylosuccinate lyase: Adsl.
  dZDP => dZTP. dZDP + ATP <=> dZTP + ADP (R12853, EC 2.7.4.6). Catalysed by nucleoside-diphosphate kinase: Awd.
  GTP => 3',5'-Cyclic GMP. GTP <=> 3',5'-Cyclic GMP + Diphosphate (R00434, EC 4.6.1.1, 4.6.1.2). Catalysed by guanylate cyclase, other: 144474357, Gyc88e (144478533); adenylate cyclase 3: Ac3; adenylate cyclase 5: 144472796; adenylate cyclase 8: Adcy8; adenylate cyclase 9: Ac13e; guanylate cyclase soluble subunit beta: Gycbeta100b (144478234); atrial natriuretic peptide receptor 1: 144470898.
  3',5'-Cyclic GMP => GMP. 3',5'-Cyclic GMP + H2O <=> GMP (R01234, EC 3.1.4.17, 3.1.4.35). Catalysed by retinal rod rhodopsin-sensitive cGMP 3',5'-cyclic phosphodiesterase subunit delta: Prbp (144469261).
  IDP <=> ITP. ATP + IDP <=> ADP + ITP (R00722, EC 2.7.4.6). Catalysed by nucleoside-diphosphate kinase: Awd.
  alpha-D-Ribose 1-phosphate <=> D-Ribose 5-phosphate (R01057, EC 5.4.2.2). Catalysed by phosphoglucomutase: Pgm1 (144468147).
  dIDP <=> dITP. ATP + dIDP <=> ADP + dITP (R03530, EC 2.7.4.6). Catalysed by nucleoside-diphosphate kinase: Awd.

[Modules complete in this genome]
  De novo purine biosynthesis, PRPP + glutamine => IMP (M00048)
  Adenine ribonucleotide biosynthesis, IMP => ADP,ATP (M00049)
  PRPP biosynthesis, ribose-5P => PRPP (M00005)
